Organism: Massilia cellulosiltytica. Proteins placed by automatic annotation (unreviewed entries).

Sub-pathway: L-kynurenine from L-tryptophan
Step 1 of 2: tryptophan 2,3-dioxygenase (EC 1.13.11.11). Genes: kynA (GPY61_23120, A0A7X3G350)
  L-tryptophan + O2 = N-formyl-L-kynurenine [RHEA:24536]

Pathway: L-tryptophan degradation via kynurenine pathway (amino-acid degradation) in Massilia cellulosiltytica.
